Pyrimidine degradation in Tepiditoga spiralis sy52

Genome GCF_014701195.1 (Thermotogota); 4 of 7 orthologous groups present.

- PncA, Ureidoacrylate amidohydrolase (COG1335; EC 3.5.1.110): IGS63_RS05730 (WP_232521330.1, 197 aa)
  (1) (Z)-3-ureidoacrylate + H2O + H(+) = (Z)-3-aminoacrylate + NH4(+) + CO2. (2) (Z)-2-methylureidoacrylate + H2O + H(+) = (Z)-2-methylaminoacrylate + NH4(+) + CO2
- RidA, Enamine deaminase RidA (COG0251; EC 3.5.99.10): IGS63_RS08730 (WP_190614200.1, 124 aa)
  (1) 2-iminobutanoate + H2O = 2-oxobutanoate + NH4(+). (2) 2-iminopropanoate + H2O = pyruvate + NH4(+)
- NfnB, Malonic semialdehyde reductase (COG0778; EC 1.1.1.298): IGS63_RS09840 (WP_190614584.1, 162 aa)
  3-hydroxypropanoate + NADP(+) = 3-oxopropanoate + NADPH + H(+)
- RutF, NADH-flavin reductase (COG1853; EC 1.5.1.42): IGS63_RS01205 (WP_190615234.1, 185 aa)
  FMNH2 + NAD(+) = FMN + NADH + 2 H(+)
Not found in this genome: SsuD (COG2141), YdfG (COG4221), UraA (COG2233)
